Redox homeostasis > tocopherol biosynthesis
Carica papaya, MapMan bin assignment (PLAZA 5.0)

Identifier: 10.6
Parent bin: Redox homeostasis
Child terms with annotated genes: Redox homeostasis > tocopherol biosynthesis > tyrosine aminotransferase (1); Redox homeostasis > tocopherol biosynthesis > 4-hydroxyphenylpyruvate dioxygenase (HPPD) (1); Redox homeostasis > tocopherol biosynthesis > homogentisate phytyltransferase (VTE2/HPT) (1); Redox homeostasis > tocopherol biosynthesis > MPBQ-methyltransferase (VTE3) (1); Redox homeostasis > tocopherol biosynthesis > tocopherol cyclase (VTE1/TC) (1); Redox homeostasis > tocopherol biosynthesis > gamma-tocopherol methyltransferase (VTE4/TMT) (1); Redox homeostasis > tocopherol biosynthesis > phytol kinase (VTE5) (1); Redox homeostasis > tocopherol biosynthesis > phytyl-phosphate kinase (VTE6) (1)

Redox homeostasis > tocopherol biosynthesis > tyrosine aminotransferase (1):
Cpa.g.sc131.89

Redox homeostasis > tocopherol biosynthesis > 4-hydroxyphenylpyruvate dioxygenase (HPPD) (1):
Cpa.g.sc50.111

Redox homeostasis > tocopherol biosynthesis > homogentisate phytyltransferase (VTE2/HPT) (1):
Cpa.g.sc532.5

Redox homeostasis > tocopherol biosynthesis > MPBQ-methyltransferase (VTE3) (1):
Cpa.g.sc437.3

Redox homeostasis > tocopherol biosynthesis > tocopherol cyclase (VTE1/TC) (1):
- Cpa.g.sc7.259

Redox homeostasis > tocopherol biosynthesis > gamma-tocopherol methyltransferase (VTE4/TMT) (1):
Cpa.g.sc43.146

Redox homeostasis > tocopherol biosynthesis > phytol kinase (VTE5) (1):
Cpa.g.sc2.416

Redox homeostasis > tocopherol biosynthesis > phytyl-phosphate kinase (VTE6) (1):
Cpa.g.sc77.58
